Organism: Anaerovibrio slackiae. Proteins placed by automatic annotation (unreviewed entries).

Member: N-acetylmuramic acid 6-phosphate etherase (EC 4.2.1.126). Genes: murQ (FYJ84_06815, A0A6I2UHP2)
  N-acetyl-D-muramate 6-phosphate + H2O = N-acetyl-D-glucosamine 6-phosphate + (R)-lactate [RHEA:26410]

Pathway: N-acetylmuramate degradation (amino-sugar metabolism) in Anaerovibrio slackiae.
